A KEGG organism pathway
Organism: Marinobacterium iners (Prokaryotes > Bacteria > other Gammaproteobacteria > Marinobacterium)
The steps and any description are KEGG's general ones. This genome's genes are matched to them by orthology.

Reaction sequence 1
(1) Phthalate => cis-4,5-Dihydroxycyclohexa-1(6),2-diene-1,2-dicarboxylate. Phthalate + Oxygen + NADH + H+ <=> cis-4,5-Dihydroxycyclohexa-1(6),2-diene-1,2-dicarboxylate + NAD+ (R03630, EC 1.14.12.7). Catalysed by phthalate 4,5-dioxygenase: CFI10_14950; phthalate 4,5-dioxygenase reductase component: CFI10_14945.
(2) cis-4,5-Dihydroxycyclohexa-1(6),2-diene-1,2-dicarboxylate => 4,5-Dihydroxyphthalate. cis-4,5-Dihydroxycyclohexa-1(6),2-diene-1,2-dicarboxylate + NAD+ <=> 4,5-Dihydroxyphthalate + NADH + H+ (R05275, EC 1.3.1.64). Catalysed by phthalate 4,5-cis-dihydrodiol dehydrogenase: CFI10_14940.
(3) 4,5-Dihydroxyphthalate => 3,4-Dihydroxybenzoate. 4,5-Dihydroxyphthalate <=> 3,4-Dihydroxybenzoate + CO2 (R01635, EC 4.1.1.55). Catalysed by 4,5-dihydroxyphthalate decarboxylase: CFI10_14935.

Further reactions
  3,4-Dihydroxybenzoate => 4-Carboxy-2-hydroxymuconate semialdehyde. 3,4-Dihydroxybenzoate + Oxygen <=> 4-Carboxy-2-hydroxymuconate semialdehyde (R01632, EC 1.13.11.8). Catalysed by protocatechuate 4,5-dioxygenase, alpha chain: CFI10_14875; protocatechuate 4,5-dioxygenase, beta chain: CFI10_06005, CFI10_14870.
  4-Hydroxyphthalate => 3-Hydroxybenzoate. 4-Hydroxyphthalate <=> 3-Hydroxybenzoate + CO2 (R05375, EC 4.1.1.55). Catalysed by 4,5-dihydroxyphthalate decarboxylase: CFI10_14935.

This pathway is Polycyclic aromatic hydrocarbon degradation - Marinobacterium iners.
KEGG pathway mgeo00624
Class: Metabolism > Xenobiotics biodegradation and metabolism

Modules complete in this genome
  Phthalate degradation, phthalate => protocatechuate (M00623)
